Organism: Sphingobium scionense. Proteins placed by automatic annotation (unreviewed entries).

Sub-pathway: isopentenyl diphosphate from 1-deoxy-D-xylulose 5-phosphate
Step 1 of 6: 1-deoxy-D-xylulose-5-phosphate reductoisomerase (EC 1.1.1.267). Genes: dxr (GGQ90_002549, A0A7W6PUU1)
  2-C-methyl-D-erythritol 4-phosphate + NADP(+) = 1-deoxy-D-xylulose 5-phosphate + NADPH + H(+) [RHEA:13717]
Step 3 of 6: 4-(cytidine 5'-diphospho)-2-C-methyl-D-erythritol kinase (EC 2.7.1.148). Genes: ispE (GGQ90_000921, A0A7W6LMP2)
  4-CDP-2-C-methyl-D-erythritol + ATP = 4-CDP-2-C-methyl-D-erythritol 2-phosphate + ADP + H(+) [RHEA:18437]
Step 4 of 6: 2-C-methyl-D-erythritol 2,4-cyclodiphosphate synthase (EC 4.6.1.12); 2-C-methyl-D-erythritol 4-phosphate cytidylyltransferase (EC 2.7.7.60). Genes: ispDF (GGQ90_004289, A0A7W6LU35)
  4-CDP-2-C-methyl-D-erythritol 2-phosphate = 2-C-methyl-D-erythritol 2,4-cyclic diphosphate + CMP [RHEA:23864]
  2-C-methyl-D-erythritol 4-phosphate + CTP + H(+) = 4-CDP-2-C-methyl-D-erythritol + diphosphate [RHEA:13429]
Step 5 of 6: (E)-4-hydroxy-3-methylbut-2-enyl-diphosphate synthase (flavodoxin) (EC 1.17.7.3). Genes: ispG (GGQ90_003639, A0A7W6PVV9)
  (2E)-4-hydroxy-3-methylbut-2-enyl diphosphate + oxidized [flavodoxin] + H2O + 2 H(+) = 2-C-methyl-D-erythritol 2,4-cyclic diphosphate + reduced [flavodoxin] [RHEA:43604]
Step 6 of 6: 4-hydroxy-3-methylbut-2-enyl diphosphate reductase (EC 1.17.7.4). Genes: ispH (GGQ90_001715, A0A7W6LRC2)
  dimethylallyl diphosphate + 2 oxidized [2Fe-2S]-[ferredoxin] + H2O = (2E)-4-hydroxy-3-methylbut-2-enyl diphosphate + 2 reduced [2Fe-2S]-[ferredoxin] + 2 H(+) [RHEA:24825]
  isopentenyl diphosphate + 2 oxidized [2Fe-2S]-[ferredoxin] + H2O = (2E)-4-hydroxy-3-methylbut-2-enyl diphosphate + 2 reduced [2Fe-2S]-[ferredoxin] + 2 H(+) [RHEA:24488]

Pathway: isopentenyl diphosphate biosynthesis via DXP pathway (isoprenoid biosynthesis) in Sphingobium scionense.
